A KEGG organism pathway
Organism: Leptosomus discolor (cuckoo roller) (Eukaryotes > Animals > Birds > other Telluraves)
The steps and any description are KEGG's general ones. This genome's genes are matched to them by orthology.

Reaction sequence 1
1) 1D-myo-Inositol 1,3,4-trisphosphate => 1D-myo-Inositol 1,3,4,6-tetrakisphosphate. ATP + 1D-myo-Inositol 1,3,4-trisphosphate <=> ADP + 1D-myo-Inositol 1,3,4,6-tetrakisphosphate (R03429, EC 2.7.1.159). Catalysed by inositol-1,3,4-trisphosphate 5/6-kinase / inositol-tetrakisphosphate 1-kinase: ITPK1 (104345780).
2) 1D-myo-Inositol 1,3,4,6-tetrakisphosphate => 1D-myo-Inositol 1,3,4,5,6-pentakisphosphate. ATP + 1D-myo-Inositol 1,3,4,6-tetrakisphosphate <=> ADP + 1D-myo-Inositol 1,3,4,5,6-pentakisphosphate (R03478, EC 2.7.1.140). Catalysed by inositol-polyphosphate multikinase: IPMK (104349690).
3) 1D-myo-Inositol 1,3,4,5,6-pentakisphosphate => Phytic acid. Phytic acid + ADP <=> 1D-myo-Inositol 1,3,4,5,6-pentakisphosphate + ATP (R05202, EC 2.7.1.158). Catalysed by inositol-pentakisphosphate 2-kinase: IPPK (104342698).

Reaction sequence 2 (genes listed for only part of it)
1) 1-Phosphatidyl-D-myo-inositol => 1-Phosphatidyl-1D-myo-inositol 4-phosphate. ATP + 1-Phosphatidyl-D-myo-inositol <=> ADP + 1-Phosphatidyl-1D-myo-inositol 4-phosphate (R03361, EC 2.7.1.67). Catalysed by phosphatidylinositol 4-kinase A: PI4KA (104345815); phosphatidylinositol 4-kinase type 2: PI4K2A (104349615).
2) 1-Phosphatidyl-1D-myo-inositol 4-phosphate => 1-Phosphatidyl-D-myo-inositol 4,5-bisphosphate. ATP + 1-Phosphatidyl-1D-myo-inositol 4-phosphate <=> ADP + 1-Phosphatidyl-D-myo-inositol 4,5-bisphosphate (R03469, EC 2.7.1.68). Catalysed by 1-phosphatidylinositol-4-phosphate 5-kinase: PIP5K1C (104348083), PIP5K1B (104348279), PIP5K1A (104354614).
3) 1-Phosphatidyl-D-myo-inositol 4,5-bisphosphate => D-myo-Inositol 1,4,5-trisphosphate. 1-Phosphatidyl-D-myo-inositol 4,5-bisphosphate + H2O <=> D-myo-Inositol 1,4,5-trisphosphate + 1,2-Diacyl-sn-glycerol (R03435, EC 3.1.4.11). Catalysed by phosphatidylinositol phospholipase C, gamma-1: PLCG1 (104342512), 104345319; phosphatidylinositol phospholipase C, delta: 104346301, PLCD3 (104345272), PLCD4 (104350449); phosphatidylinositol phospholipase C, beta: PLCB2 (104351797), PLCB1 (104352419), PLCB4 (104343118); phosphatidylinositol phospholipase C, gamma-2: PLCG2 (104352535); phosphatidylinositol phospholipase C, epsilon: PLCE1 (104349328); phosphatidylinositol phospholipase C, zeta: PLCZ1 (104351850); phosphatidylinositol phospholipase C, eta: PLCH1 (104353323).
4) D-myo-Inositol 1,4,5-trisphosphate => 1D-myo-Inositol 1,3,4,5-tetrakisphosphate. Reaction R03433. No gene is listed for this step.

Reaction sequence 3 (genes listed for only part of it)
1) 1D-myo-Inositol 1,3,4,5-tetrakisphosphate => 1D-myo-Inositol 1,3,4-trisphosphate. 1D-myo-Inositol 1,3,4,5-tetrakisphosphate + H2O <=> 1D-myo-Inositol 1,3,4-trisphosphate + Orthophosphate (R03430, EC 3.1.3.56). Catalysed by inositol polyphosphate 5-phosphatase INPP5J/K: INPP5K (104343434), INPP5J (104348924).
2) 1D-myo-Inositol 1,3,4-trisphosphate => D-myo-Inositol 3,4-bisphosphate. Reaction R03427. No gene is listed for this step.
3) D-myo-Inositol 3,4-bisphosphate => 1D-myo-Inositol 3-phosphate. D-myo-Inositol 3,4-bisphosphate + H2O <=> 1D-myo-Inositol 3-phosphate + Orthophosphate (R04372, EC 3.1.3.66). Catalysed by inositol polyphosphate-4-phosphatase: INPP4A (104354727).
4) 1D-myo-Inositol 3-phosphate => myo-Inositol. 1D-myo-Inositol 3-phosphate + H2O <=> myo-Inositol + Orthophosphate (R01187, EC 3.1.3.25). Catalysed by myo-inositol-1(or 4)-monophosphatase: IMPA2 (104350938), IMPA1 (104346044).

Further reactions
* 1-Phosphatidyl-D-myo-inositol => Inositol 1-phosphate. 1-Phosphatidyl-D-myo-inositol + H2O <=> Inositol 1-phosphate + 1,2-Diacyl-sn-glycerol (R03332, EC 3.1.4.11). Catalysed by phosphatidylinositol phospholipase C, gamma-1: PLCG1, 104345319; phosphatidylinositol phospholipase C, delta: 104346301, PLCD3, PLCD4; phosphatidylinositol phospholipase C, beta: PLCB2, PLCB1, PLCB4; phosphatidylinositol phospholipase C, gamma-2: PLCG2; phosphatidylinositol phospholipase C, epsilon: PLCE1; phosphatidylinositol phospholipase C, zeta: PLCZ1; phosphatidylinositol phospholipase C, eta: PLCH1.
* Inositol 1-phosphate => myo-Inositol. Inositol 1-phosphate + H2O <=> myo-Inositol + Orthophosphate (R01185, EC 3.1.3.25). Catalysed by myo-inositol-1(or 4)-monophosphatase: IMPA2, IMPA1.
* 3-Oxopropanoate => Acetyl-CoA. 3-Oxopropanoate + CoA + NAD+ <=> Acetyl-CoA + CO2 + NADH + H+ (R00705, EC 1.2.1.18, 1.2.1.27). Catalysed by malonate-semialdehyde dehydrogenase (acetylating) / methylmalonate-semialdehyde dehydrogenase: ALDH6A1 (104341625).
* 3-Oxopropanoate => Acetyl-CoA. 3-Oxopropanoate + CoA + NADP+ <=> Acetyl-CoA + CO2 + NADPH + H+ (R00706, EC 1.2.1.18). Catalysed by malonate-semialdehyde dehydrogenase (acetylating) / methylmalonate-semialdehyde dehydrogenase: ALDH6A1.
* Glycerone phosphate => D-Glyceraldehyde 3-phosphate. D-Glyceraldehyde 3-phosphate <=> Glycerone phosphate (R01015, EC 5.3.1.1). Catalysed by triosephosphate isomerase (TIM): TPI1 (104341380).
* 1-Phosphatidyl-D-myo-inositol => 1-Phosphatidyl-1D-myo-inositol 3-phosphate. ATP + 1-Phosphatidyl-D-myo-inositol <=> ADP + 1-Phosphatidyl-1D-myo-inositol 3-phosphate (R03362, EC 2.7.1.137, 2.7.1.154). Catalysed by phosphatidylinositol 3-kinase: PIK3C3 (104345116); phosphatidylinositol-4-phosphate 3-kinase: PIK3C2G (104351852), PIK3C2A (104339958).
* 1-Phosphatidyl-1D-myo-inositol 3-phosphate => 1-Phosphatidyl-D-myo-inositol. 1-Phosphatidyl-1D-myo-inositol 3-phosphate + H2O <=> 1-Phosphatidyl-D-myo-inositol + Orthophosphate (R03363, EC 3.1.3.64, 3.1.3.67). Catalysed by myotubularin: MTM1 (104353003); phosphatidylinositol-3,4,5-trisphosphate 3-phosphatase and dual-specificity protein phosphatase PTEN: PTEN (104352410).
* Phosphatidylinositol-3,4,5-trisphosphate => 1-Phosphatidyl-D-myo-inositol 4,5-bisphosphate. Phosphatidylinositol-3,4,5-trisphosphate + H2O <=> 1-Phosphatidyl-D-myo-inositol 4,5-bisphosphate + Orthophosphate (R04513, EC 3.1.3.67). Catalysed by phosphatidylinositol-3,4,5-trisphosphate 3-phosphatase and dual-specificity protein phosphatase PTEN: PTEN.
* 1-Phosphatidyl-D-myo-inositol 4,5-bisphosphate => 1-Phosphatidyl-1D-myo-inositol 4-phosphate. 1-Phosphatidyl-D-myo-inositol 4,5-bisphosphate + H2O <=> 1-Phosphatidyl-1D-myo-inositol 4-phosphate + Orthophosphate (R04404, EC 3.1.3.36). Catalysed by inositol polyphosphate 5-phosphatase INPP5B/F: OCRL (104354325), INPP5B (104355064); inositol polyphosphate 5-phosphatase INPP5E: INPP5E (104347233); synaptojanin: SYNJ1 (104354071), SYNJ2 (104350751).
* 1-Phosphatidyl-1D-myo-inositol 4-phosphate => 1-Phosphatidyl-1D-myo-inositol 3,4-bisphosphate. ATP + 1-Phosphatidyl-1D-myo-inositol 4-phosphate <=> ADP + 1-Phosphatidyl-1D-myo-inositol 3,4-bisphosphate (R05795, EC 2.7.1.154). Catalysed by phosphatidylinositol-4-phosphate 3-kinase: PIK3C2G, PIK3C2A.
* 1-Phosphatidyl-1D-myo-inositol 3,4-bisphosphate => 1-Phosphatidyl-1D-myo-inositol 3-phosphate. 1-Phosphatidyl-1D-myo-inositol 3,4-bisphosphate + H2O <=> 1-Phosphatidyl-1D-myo-inositol 3-phosphate + Orthophosphate (R07299, EC 3.1.3.66). Catalysed by inositol polyphosphate-4-phosphatase: INPP4A.
* 1-Phosphatidyl-1D-myo-inositol 3,5-bisphosphate => 1-Phosphatidyl-1D-myo-inositol 5-phosphate. 1-Phosphatidyl-1D-myo-inositol 3,5-bisphosphate + H2O <=> 1-Phosphatidyl-1D-myo-inositol 5-phosphate + Orthophosphate (R10928, EC 3.1.3.95). Catalysed by myotubularin: MTM1; myotubularin-related protein 1/2: MTMR1 (104343588), MTMR2 (104348950); myotubularin-related protein 3/4: MTMR3 (104343684), MTMR4 (104341710); myotubularin-related protein 6/7/8: MTMR7 (104351620), MTMR6 (104339801), MTMR8 (104348511); myotubularin-related protein 14: MTMR14 (104347563).
* 1-Phosphatidyl-1D-myo-inositol 5-phosphate => 1-Phosphatidyl-D-myo-inositol 4,5-bisphosphate. ATP + 1-Phosphatidyl-1D-myo-inositol 5-phosphate <=> ADP + 1-Phosphatidyl-D-myo-inositol 4,5-bisphosphate (R05803, EC 2.7.1.149). Catalysed by 1-phosphatidylinositol-5-phosphate 4-kinase: PIP4K2B (104340884), PIP4K2A (104344202).
* 1-Phosphatidyl-D-myo-inositol 4,5-bisphosphate => Phosphatidylinositol-3,4,5-trisphosphate. ATP + 1-Phosphatidyl-D-myo-inositol 4,5-bisphosphate <=> ADP + Phosphatidylinositol-3,4,5-trisphosphate (R04545, EC 2.7.1.153). Catalysed by phosphatidylinositol-4,5-bisphosphate 3-kinase catalytic subunit alpha/beta/delta: PIK3CB (104351828), PIK3CA (104352555), PIK3CD (104344139); phosphatidylinositol-4,5-bisphosphate 3-kinase catalytic subunit gamma: PIK3CG (104339706).
* Phosphatidylinositol-3,4,5-trisphosphate => 1-Phosphatidyl-1D-myo-inositol 3,4-bisphosphate. Phosphatidylinositol-3,4,5-trisphosphate + H2O <=> 1-Phosphatidyl-1D-myo-inositol 3,4-bisphosphate + Orthophosphate (R09827, EC 3.1.3.36, 3.1.3.86). Catalysed by inositol polyphosphate 5-phosphatase INPP5B/F: OCRL, INPP5B; phosphatidylinositol-3,4,5-trisphosphate 5-phosphatase 1: INPP5D (104343487); inositol polyphosphate 5-phosphatase INPP5E: INPP5E; synaptojanin: SYNJ1, SYNJ2.
* 1-Phosphatidyl-1D-myo-inositol 3,5-bisphosphate => 1-Phosphatidyl-1D-myo-inositol 3-phosphate. 1-Phosphatidyl-1D-myo-inositol 3,5-bisphosphate + H2O <=> 1-Phosphatidyl-1D-myo-inositol 3-phosphate + Orthophosphate (R12124, EC 3.1.3.-). Catalysed by phosphatidylinositol 3,5-bisphosphate 5-phosphatase: FIG4 (104354816).
* 1-Phosphatidyl-1D-myo-inositol 4-phosphate => 1-Phosphatidyl-D-myo-inositol. 1-Phosphatidyl-1D-myo-inositol 4-phosphate + H2O <=> 1-Phosphatidyl-D-myo-inositol + Orthophosphate (R11680, EC 3.1.3.-). Catalysed by phosphatidylinositol 4-phosphatase: SACM1L (104340284); phosphatidylinositol 4-phosphatase: INPP5F (104343291).
* D-myo-Inositol 1,4,5-trisphosphate => 1D-myo-Inositol 1,4-bisphosphate. D-myo-Inositol 1,4,5-trisphosphate + H2O <=> 1D-myo-Inositol 1,4-bisphosphate + Orthophosphate (R03394, EC 3.1.3.56). Catalysed by inositol polyphosphate 5-phosphatase INPP5J/K: INPP5K, INPP5J.
* myo-Inositol 4-phosphate => myo-Inositol. myo-Inositol 4-phosphate + H2O <=> myo-Inositol + Orthophosphate (R01186, EC 3.1.3.25). Catalysed by myo-inositol-1(or 4)-monophosphatase: IMPA2, IMPA1.
* D-myo-Inositol 1,4,5-trisphosphate => 1D-myo-Inositol 1,4,5,6-tetrakisphosphate. ATP + D-myo-Inositol 1,4,5-trisphosphate <=> ADP + 1D-myo-Inositol 1,4,5,6-tetrakisphosphate (R05800, EC 2.7.1.151). Catalysed by inositol-polyphosphate multikinase: IPMK.
* 1D-myo-Inositol 1,4,5,6-tetrakisphosphate => 1D-myo-Inositol 1,3,4,5,6-pentakisphosphate. ATP + 1D-myo-Inositol 1,4,5,6-tetrakisphosphate <=> ADP + 1D-myo-Inositol 1,3,4,5,6-pentakisphosphate (R05801, EC 2.7.1.151). Catalysed by inositol-polyphosphate multikinase: IPMK.
* 1D-myo-Inositol 1,3,4,5-tetrakisphosphate => D-myo-Inositol 1,4,5-trisphosphate. 1D-myo-Inositol 1,3,4,5-tetrakisphosphate + H2O <=> D-myo-Inositol 1,4,5-trisphosphate + Orthophosphate (R03434, EC 3.1.3.62). Catalysed by multiple inositol-polyphosphate phosphatase / 2,3-bisphosphoglycerate 3-phosphatase: MINPP1 (104346404).
* 1D-myo-Inositol 1,3,4-trisphosphate => 1D-myo-Inositol 1,3,4,5-tetrakisphosphate. ATP + 1D-myo-Inositol 1,3,4-trisphosphate <=> ADP + 1D-myo-Inositol 1,3,4,5-tetrakisphosphate (R03428, EC 2.7.1.159). Catalysed by inositol-1,3,4-trisphosphate 5/6-kinase / inositol-tetrakisphosphate 1-kinase: ITPK1.
* D-myo-Inositol 1,3-bisphosphate => Inositol 1-phosphate. D-myo-Inositol 1,3-bisphosphate + H2O <=> Inositol 1-phosphate + Orthophosphate (R03330, EC 3.1.3.64). Catalysed by myotubularin: MTM1.
* 1D-myo-Inositol 3,4,5,6-tetrakisphosphate <=> 1D-myo-Inositol 1,3,4,5,6-pentakisphosphate. ATP + 1D-myo-Inositol 3,4,5,6-tetrakisphosphate <=> ADP + 1D-myo-Inositol 1,3,4,5,6-pentakisphosphate (R03479, EC 2.7.1.134). Catalysed by inositol-1,3,4-trisphosphate 5/6-kinase / inositol-tetrakisphosphate 1-kinase: ITPK1.
* D-Glucose 6-phosphate <=> 1D-myo-Inositol 3-phosphate (R07324, EC 5.5.1.4). Catalysed by myo-inositol-1-phosphate synthase: ISYNA1 (104345851).

This pathway is Inositol phosphate metabolism - Leptosomus discolor (cuckoo roller).
KEGG pathway ldi00562
Class: Metabolism > Carbohydrate metabolism

Modules complete in this genome
* Inositol phosphate metabolism, Ins(1,3,4)P3 => phytate (M00132)
